Methanogenesis from trimethylamine in Methanosarcina barkeri MS

Class: One-carbon metabolism. Proteins placed by automatic annotation (unreviewed entries).

Member: [trimethylamine--corrinoid protein] Co-methyltransferase (EC 2.1.1.250). Genes: MSBRM_0461 (A0A0E3QRM4)
  Co(I)-[trimethylamine-specific corrinoid protein] + trimethylamine + H(+) = methyl-Co(III)-[trimethylamine-specific corrinoid protein] + dimethylamine [RHEA:39287]
